Molybdopterin biosynthesis in Larkinella humicola

Class: Cofactor biosynthesis. Proteins placed by automatic annotation (unreviewed entries).

Member: molybdopterin adenylyltransferase (EC 2.7.7.75). Genes: F0P93_15270 (A0A5N1JLY5)
  molybdopterin + ATP + H(+) = adenylyl-molybdopterin + diphosphate [RHEA:31331]
Member: molybdopterin molybdotransferase (EC 2.10.1.1). Genes: F0P93_27905 (A0A5N1J8H9)
  adenylyl-molybdopterin + molybdate = Mo-molybdopterin + AMP + H(+) [RHEA:35047]
Member: GTP 3',8-cyclase (EC 4.1.99.22). Genes: moaA (F0P93_29885, A0A5N1J453)
  GTP + AH2 + S-adenosyl-L-methionine = (8S)-3',8-cyclo-7,8-dihydroguanosine 5'-triphosphate + 5'-deoxyadenosine + L-methionine + A + H(+) [RHEA:49576]
Member: cyclic pyranopterin monophosphate synthase (EC 4.6.1.17). Genes: moaC (F0P93_19575, A0A5N1JFY9)
  (8S)-3',8-cyclo-7,8-dihydroguanosine 5'-triphosphate = cyclic pyranopterin phosphate + diphosphate [RHEA:49580]
Other members. Genes: moaD (F0P93_21005, A0A5N1JB64)
